Tricarboxylic acid cycle in Sphingobium lactosutens DS20

Class: Carbohydrate metabolism. Proteins placed by automatic annotation (unreviewed entries).

Sub-pathway: isocitrate from oxaloacetate
Step 1 of 2: citrate synthase (unknown stereospecificity) (EC 2.3.3.16); citrate (Si)-synthase (EC 2.3.3.1). Genes: gltA (RLDS_10165, T0HRB7)
  oxaloacetate + acetyl-CoA + H2O = citrate + CoA + H(+) [RHEA:16845]
Step 2 of 2: aconitate hydratase (EC 4.2.1.3); 2-methylisocitrate dehydratase (EC 4.2.1.99). Genes: RLDS_04550 (T0IZB7)
  citrate = D-threo-isocitrate [RHEA:10336]
  (2S,3R)-3-hydroxybutane-1,2,3-tricarboxylate = 2-methyl-cis-aconitate + H2O [RHEA:17941]

Sub-pathway: succinate from succinyl-CoA (ligase route)
Step 1 of 1: succinate--CoA ligase (ADP-forming) (EC 6.2.1.5); succinate--CoA ligase (GDP-forming) (EC 6.2.1.4). Genes: sucD (RLDS_13715, T0HQL5)
  succinate + ATP + CoA = succinyl-CoA + ADP + phosphate [RHEA:17661]
  GTP + succinate + CoA = succinyl-CoA + GDP + phosphate [RHEA:22120]
Step 1 of 1: succinate--CoA ligase (ADP-forming) (EC 6.2.1.5); succinate--CoA ligase (GDP-forming) (EC 6.2.1.4); malate--CoA ligase (EC 6.2.1.9). Genes: sucC (RLDS_19540, T0HH67)
  succinate + ATP + CoA = succinyl-CoA + ADP + phosphate [RHEA:17661]
  GTP + succinate + CoA = succinyl-CoA + GDP + phosphate [RHEA:22120]
  (S)-malate + ATP + CoA = (S)-malyl-CoA + ADP + phosphate [RHEA:26193]

Sub-pathway: fumarate from succinate (eukaryal route)
Step 1 of 1: succinate dehydrogenase (EC 1.3.5.1). Genes: sdhB (RLDS_13735, T0HN60), RLDS_13565 (T0HQJ5)
  a quinone + succinate = fumarate + a quinol [RHEA:40523]

Sub-pathway: (S)-malate from fumarate
Step 1 of 1: fumarate hydratase (EC 4.2.1.2). Genes: fumC (RLDS_13870, T0IQ91)
  (S)-malate = fumarate + H2O [RHEA:12460]

Not placed at a step:
Other members. Genes: RLDS_13570 (T0IXN1)
